A KEGG organism pathway
Organism: Pongo abelii (Sumatran orangutan) (Eukaryotes > Animals > Mammals > Primates)
The steps and any description are KEGG's general ones. This genome's genes are matched to them by orthology.

[Reaction sequence 1]
1. Lactosylceramide => GM3. CMP-N-acetylneuraminate + Lactosylceramide <=> CMP + GM3 (R05937, EC 2.4.3.9). Catalysed by lactosylceramide alpha-2,3-sialyltransferase (sialyltransferase 9): ST3GAL5 (100458488).
2. GM3 => GD3. CMP-N-acetylneuraminate + GM3 <=> CMP + GD3 (R05940, EC 2.4.3.8). Catalysed by alpha-N-acetylneuraminate alpha-2,8-sialyltransferase (sialyltransferase 8A): ST8SIA1 (100455082).
3. GD3 => GT3. CMP-N-acetylneuraminate + GD3 <=> CMP + GT3 (R05947, EC 2.4.3.8). Catalysed by alpha-N-acetyl-neuraminate alpha-2,8-sialyltransferase (sialyltransferase 8E): ST8SIA5 (100454394); alpha-N-acetylneuraminate alpha-2,8-sialyltransferase (sialyltransferase 8A): ST8SIA1.

[Further reactions]
Lactosylceramide => GA2. UDP-N-acetyl-D-galactosamine + Lactosylceramide <=> UDP + GA2 (R05938, EC 2.4.1.92). Catalysed by (N-Acetylneuraminyl)-galactosylglucosylceramide N-acetylgalactosaminyltransferase: B4GALNT1 (100441953).
GA2 => Asialo-GM1. UDP-D-galactose + GA2 <=> UDP + Asialo-GM1 (R05956, EC 2.4.1.62). Catalysed by ganglioside galactosyltransferase: B3GALT4 (100431810).
Asialo-GM1 => GM1b. CMP-N-acetylneuraminate + Asialo-GM1 <=> CMP + GM1b (R05957, EC 2.4.3.2). Catalysed by beta-galactoside alpha-2,3-sialyltransferase (sialyltransferase 4A): ST3GAL1 (100438644); beta-galactoside alpha-2,3-sialyltransferase (sialyltransferase 4B): ST3GAL2 (100457161).
GM1b => GD1c. CMP-N-acetylneuraminate + GM1b <=> CMP + GD1c (R05958). Catalysed by alpha-N-acetyl-neuraminate alpha-2,8-sialyltransferase (sialyltransferase 8E): ST8SIA5.
GM1b => GD1a. CMP-N-acetylneuraminate + GM1b <=> CMP + GD1a (R05959, EC 2.4.3.7). Catalysed by N-acetylgalactosaminide alpha-2,6-sialyltransferase (sialyltransferase 7C): ST6GALNAC3 (100174350); N-acetylgalactosaminide alpha-2,6-sialyltransferase (sialyltransferase 7D): ST6GALNAC4 (100439613); N-acetylgalactosaminide alpha-2,6-sialyltransferase (sialyltransferase 7E): ST6GALNAC5 (100436703); N-acetylgalactosaminide alpha-2,6-sialyltransferase (sialyltransferase 7F): ST6GALNAC6 (100439242).
GM3 => GM2. UDP-N-acetyl-D-galactosamine + GM3 <=> UDP + GM2 (R05939, EC 2.4.1.92). Catalysed by (N-Acetylneuraminyl)-galactosylglucosylceramide N-acetylgalactosaminyltransferase: B4GALNT1.
GM2 => GM1. UDP-D-galactose + GM2 <=> UDP + GM1 (R05941, EC 2.4.1.62). Catalysed by ganglioside galactosyltransferase: B3GALT4.
GM1 => GD1a. CMP-N-acetylneuraminate + GM1 <=> CMP + GD1a (R05942, EC 2.4.3.2). Catalysed by beta-galactoside alpha-2,3-sialyltransferase (sialyltransferase 4A): ST3GAL1; beta-galactoside alpha-2,3-sialyltransferase (sialyltransferase 4B): ST3GAL2.
GD1a => GT1a. CMP-N-acetylneuraminate + GD1a <=> CMP + GT1a (R05943, EC 2.4.3.-). Catalysed by alpha-N-acetyl-neuraminate alpha-2,8-sialyltransferase (sialyltransferase 8E): ST8SIA5.
GD1a => GT1aalpha. CMP-N-acetylneuraminate + GD1a <=> CMP + GT1aalpha (R05945). Catalysed by N-acetylgalactosaminide alpha-2,6-sialyltransferase (sialyltransferase 7F): ST6GALNAC6.
GM1 => GM2. GM1 + H2O <=> GM2 + D-Galactose (R06010, EC 3.2.1.23). Catalysed by beta-galactosidase: GLB1 (100173272).
GM2 => GM3. GM2 + H2O <=> GM3 + N-Acetyl-D-galactosamine (R06004, EC 3.2.1.52). Catalysed by hexosaminidase: HEXB (100438599), HEXA (100438794).
GD3 => GD2. UDP-N-acetyl-D-galactosamine + GD3 <=> UDP + GD2 (R05946, EC 2.4.1.92). Catalysed by (N-Acetylneuraminyl)-galactosylglucosylceramide N-acetylgalactosaminyltransferase: B4GALNT1.
GD2 => GD1b. UDP-D-galactose + GD2 <=> UDP + GD1b (R05948, EC 2.4.1.62). Catalysed by ganglioside galactosyltransferase: B3GALT4.
GD1b => GT1b. CMP-N-acetylneuraminate + GD1b <=> CMP + GT1b (R05949, EC 2.4.3.2). Catalysed by beta-galactoside alpha-2,3-sialyltransferase (sialyltransferase 4A): ST3GAL1; beta-galactoside alpha-2,3-sialyltransferase (sialyltransferase 4B): ST3GAL2.
GT1b => GQ1b. CMP-N-acetylneuraminate + GT1b <=> CMP + GQ1b (R05950, EC 2.4.99.-). Catalysed by alpha-N-acetyl-neuraminate alpha-2,8-sialyltransferase (sialyltransferase 8E): ST8SIA5.
GT1b => GQ1balpha. CMP-N-acetylneuraminate + GT1b <=> CMP + GQ1balpha (R05951). Catalysed by N-acetylgalactosaminide alpha-2,6-sialyltransferase (sialyltransferase 7F): ST6GALNAC6.
GT3 => GT2. UDP-N-acetyl-D-galactosamine + GT3 <=> UDP + GT2 (R05952, EC 2.4.1.92). Catalysed by (N-Acetylneuraminyl)-galactosylglucosylceramide N-acetylgalactosaminyltransferase: B4GALNT1.
GT2 => GT1c. UDP-D-galactose + GT2 <=> UDP + GT1c (R05953, EC 2.4.1.62). Catalysed by ganglioside galactosyltransferase: B3GALT4.

[Other genes on the map]
SLC33A1 (100460717): MFS transporter, PAT family, solute carrier family 33 (acetyl-CoA transportor), member 1 [K03372; EC 2.3.1.-]

Name of this pathway: Glycosphingolipid biosynthesis - ganglio series - Pongo abelii (Sumatran orangutan)
KEGG pathway pon00604
Class: Metabolism > Glycan biosynthesis and metabolism

[Modules complete in this genome]
Glycosphingolipid biosynthesis, ganglio series, LacCer => GT3 (M00069)
